One subsystem of EMBL GEMs Bermanella marisrubri RED65, a genome-scale metabolic model of Bermanella marisrubri RED65: 34 reactions and 32 genes.
The model file names no subsystems; reactions are grouped by the subsystem or pathway that their identifiers have in BiGG, VMH, KEGG or MetaCyc, so a group may be only a fragment of its pathway.

1. Acetylornithine deacetylase, EC 3.5.1.16
   N2-Acetyl-L-ornithine + H2O → Acetate + Ornithine  (cytosol)

2. Ornithine carbamoyltransferase, EC 2.1.3.3
   Carbamoyl phosphate + Ornithine ⇌ L-Citrulline + H+ + Phosphate  (cytosol)
   Genes: WP_007017534.1

3. Argininosuccinate synthase, EC 6.3.4.5
   L-Aspartate + ATP + L-Citrulline → AMP + N(omega)-(L-Arginino)succinate + H+ + Diphosphate  (cytosol)
   Genes: WP_007019079.1

4. Argininosuccinate lyase, EC 4.3.2.1
   N(omega)-(L-Arginino)succinate ⇌ L-Arginine + Fumarate  (cytosol)
   Genes: WP_007018092.1

5. Arginine decarboxylase, EC 4.1.1.19
   L-Arginine + H+ → Agmatine + CO2  (cytosol)
   Genes: WP_007018062.1

6. Agmatinase, EC 3.5.3.11
   Agmatine + H2O → Putrescine + Urea  (cytosol)
   Genes: WP_007017261.1 or WP_007018059.1

7. Spermidine synthase, EC 2.5.1.16
   S-Adenosylmethioninamine + Putrescine → 5-Methylthioadenosine + H+ + Spermidine  (cytosol)

8. 5  methylthioadenosine phosphorylase, EC 2.4.2.28
   5-Methylthioadenosine + Phosphate → Adenine + 5-Methylthio-5-deoxy-D-ribose 1-phosphate  (cytosol)
   Genes: WP_007017621.1

9. 5-methylthioribose-1-phosphate isomerase, EC 5.3.1.23
   5-Methylthio-5-deoxy-D-ribose 1-phosphate ⇌ 5-Methylthio-5-deoxy-D-ribulose 1-phosphate  (cytosol)
   Genes: WP_007017893.1

10. 5-Methylthio-5-deoxy-D-ribulose 1-phosphate dehydratase, EC 4.2.1.109
   5-Methylthio-5-deoxy-D-ribulose 1-phosphate → H2O + 2,3-diketo-5-methylthio-1-phosphopentane  (cytosol)

11. 2,3-diketo-5-methylthio-1-phosphopentane degradation reaction
   3 H2O + 2 Nicotinamide adenine dinucleotide + 2,3-diketo-5-methylthio-1-phosphopentane → Formate + 4 H+ + 2 Nicotinamide adenine dinucleotide - reduced + Phosphate + 2-keto-4-methylthiobutyrate  (cytosol)

12. 2-keto-4-methylthiobutyrate transamination, EC 2.6.1.5, 2.6.1.57
   L-Glutamate + 2-keto-4-methylthiobutyrate → 2-Oxoglutarate + L-Methionine  (cytosol)

13. 4-aminobutyrate transaminase, EC 2.6.1.19
   4-Aminobutanoate + 2-Oxoglutarate → L-Glutamate + Succinic semialdehyde  (cytosol)
   Genes: WP_007017535.1

14. N-acetylglutamate synthase, EC 2.3.1.1
   Acetyl-CoA + L-Glutamate → N-Acetyl-L-glutamate + Coenzyme A + H+  (cytosol)
   Genes: WP_007016587.1 or WP_040297442.1

15. Acetylglutamate kinase, EC 2.7.2.8
   N-Acetyl-L-glutamate + ATP → N-Acetyl-L-glutamyl 5-phosphate + ADP  (cytosol)
   Genes: WP_040297846.1

16. N-acetyl-g-glutamyl-phosphate reductase, EC 1.2.1.38
   N-Acetyl-L-glutamate 5-semialdehyde + Nicotinamide adenine dinucleotide phosphate + Phosphate ⇌ N-Acetyl-L-glutamyl 5-phosphate + H+ + Nicotinamide adenine dinucleotide phosphate - reduced  (cytosol)
   Genes: WP_007018809.1

17. Acetylornithine transaminase, EC 2.6.1.11
   N2-Acetyl-L-ornithine + 2-Oxoglutarate ⇌ N-Acetyl-L-glutamate 5-semialdehyde + L-Glutamate  (cytosol)
   Genes: WP_007016532.1 or WP_007017535.1

18. Glutamate 5-kinase, EC 2.7.2.11
   ATP + L-Glutamate → ADP + L-Glutamate 5-phosphate  (cytosol)
   Genes: WP_007016535.1

19. Glutamate-5-semialdehyde dehydrogenase, EC 1.2.1.41
   L-Glutamate 5-phosphate + H+ + Nicotinamide adenine dinucleotide phosphate - reduced → L-Glutamate 5-semialdehyde + Nicotinamide adenine dinucleotide phosphate + Phosphate  (cytosol)
   Genes: WP_007018862.1

20. L-glutamate 5-semialdehyde dehydratase (spontaneous)
   L-Glutamate 5-semialdehyde → 1-Pyrroline-5-carboxylate + H+ + H2O  (cytosol)
   Genes: none (spontaneous)

21. 1-pyrroline-5-carboxylate dehydrogenase, EC 1.5.1.12
   1-Pyrroline-5-carboxylate + 2 H2O + Nicotinamide adenine dinucleotide → L-Glutamate + H+ + Nicotinamide adenine dinucleotide - reduced  (cytosol)
   Genes: WP_007017271.1 or WP_007017550.1

22. Pyrroline-5-carboxylate reductase, EC 1.5.1.2
   1-Pyrroline-5-carboxylate + 2 H+ + Nicotinamide adenine dinucleotide phosphate - reduced → Nicotinamide adenine dinucleotide phosphate + L-Proline  (cytosol)
   Genes: WP_007018004.1

23. Proline dehydrogenase, EC 1.5.99.8
   Flavin adenine dinucleotide oxidized + L-Proline → 1-Pyrroline-5-carboxylate + Flavin adenine dinucleotide reduced + H+  (cytosol)
   Genes: WP_007017271.1 or WP_007017550.1

24. Succinate-semialdehyde dehydrogenase (NAD), EC 1.2.1.24
   H2O + Nicotinamide adenine dinucleotide + Succinic semialdehyde → 2 H+ + Nicotinamide adenine dinucleotide - reduced + Succinate  (cytosol)
   Genes: WP_007017326.1 or WP_007017945.1

25. Succinate-semialdehyde dehydrogenase (NADP), EC 1.2.1.79
   H2O + Nicotinamide adenine dinucleotide phosphate + Succinic semialdehyde → 2 H+ + Nicotinamide adenine dinucleotide phosphate - reduced + Succinate  (cytosol)
   Genes: WP_007017326.1 or WP_007017945.1

26. Ornithine transaminase, EC 2.6.1.13
   2-Oxoglutarate + Ornithine → L-Glutamate + L-Glutamate 5-semialdehyde  (cytosol)
   Genes: WP_007017535.1

27. Succinylornithine transaminase, EC 2.6.1.81
   2-Oxoglutarate + N2-Succinyl-L-ornithine → L-Glutamate + N2-Succinyl-L-glutamate 5-semialdehyde  (cytosol)
   Genes: WP_007016532.1 or WP_007016823.1

28. Succinylglutamic semialdehyde dehydrogenase, EC 1.2.1.71
   H2O + Nicotinamide adenine dinucleotide + N2-Succinyl-L-glutamate 5-semialdehyde → 2 H+ + Nicotinamide adenine dinucleotide - reduced + N2-Succinyl-L-glutamate  (cytosol)
   Genes: WP_040297518.1

29. Succinylglutamate desuccinylase, EC 3.5.1.96
   H2O + N2-Succinyl-L-glutamate → L-Glutamate + Succinate  (cytosol)
   Genes: WP_007018900.1

30. Arginine succinyltransferase, EC 2.3.1.109
   L-Arginine + Succinyl-CoA → Coenzyme A + H+ + N2-Succinyl-L-arginine  (cytosol)
   Genes: WP_007016531.1 or WP_007016825.1

31. Succinylarginine dihydrolase, EC 3.5.3.23
   2 H+ + 2 H2O + N2-Succinyl-L-arginine → CO2 + 2 Ammonium + N2-Succinyl-L-ornithine  (cytosol)
   Genes: WP_007016823.1

32. Adenosylmethionine decarboxylase, EC 4.1.1.50
   S-Adenosyl-L-methionine + H+ → S-Adenosylmethioninamine + CO2  (cytosol)

33. Aminopeptidase (pro-gly)
   H2O + L-Prolinylglycine → Glycine + L-Proline  (cytosol)
   Genes: WP_007016421.1 or WP_007017178.1 or WP_007018307.1

34. Carbamoyl-phosphate synthase (glutamine-hydrolysing), EC 6.3.5.5
   2 ATP + L-Glutamine + H2O + Bicarbonate → 2 ADP + Carbamoyl phosphate + L-Glutamate + 2 H+ + Phosphate  (cytosol)
   Genes: WP_007017521.1 or WP_007018501.1 or WP_007018502.1 or (WP_007018501.1 and WP_007018502.1)

Subsystem: Arginine and proline metabolism